Organism: Heliophilum fasciatum. Proteins placed by automatic annotation (unreviewed entries).

Other members. Genes: EDD73_107107 (A0A4R2RPJ3)

Pathway: Fe-Mo cofactor biosynthesis (cofactor biosynthesis) in Heliophilum fasciatum.
